Entner-Doudoroff pathway in Loktanella atrilutea

Class: Carbohydrate metabolism. Proteins placed by automatic annotation (unreviewed entries).

Member: phosphogluconate dehydratase (EC 4.2.1.12). Genes: edd (SAMN05444339_101907, A0A1M4V0M0)
  6-phospho-D-gluconate = 2-dehydro-3-deoxy-6-phospho-D-gluconate + H2O [RHEA:17277]
